Secondary metabolism > phenolics > flavonoid biosynthesis > anthocyanidins > dihydroflavonol 4-reductase
Tripterygium wilfordii, MapMan bin assignment (PLAZA 5.0)

Identifier: 9.2.2.10.1
Parent bin: Secondary metabolism > phenolics > flavonoid biosynthesis > anthocyanidins

Genes assigned to this bin (3):
- TWI74G0702
- TWI56G0674
- TWI53G1865
